# Protein homeostasis > ubiquitin-proteasome system > membrane-associated protein degradation > ER-associated protein degradation (ERAD) > substrate extraction

Organism: Anthoceros agrestis
Source: MapMan bin assignment (PLAZA 5.0)

Protein homeostasis > ubiquitin-proteasome system > membrane-associated protein degradation > ER-associated protein degradation (ERAD) > substrate extraction > membrane protein retrotranslocase (DFM1) (3):
AagrBONN_evm.TU.Sc2ySwM_344.2827, AagrBONN_evm.TU.Sc2ySwM_228.36, AagrBONN_evm.TU.Sc2ySwM_368.575

Identifier: 19.2.4.2.2
Parent bin: Protein homeostasis > ubiquitin-proteasome system > membrane-associated protein degradation > ER-associated protein degradation (ERAD)
Child terms with annotated genes: Protein homeostasis > ubiquitin-proteasome system > membrane-associated protein degradation > ER-associated protein degradation (ERAD) > substrate extraction > membrane protein retrotranslocase (DFM1) (3)
